EMBL GEMs Colwellia marinimaniae MTCD1: Reactions with no subsystem
Organism: Colwellia marinimaniae MTCD1
15 reactions and 10 genes.

1. Alcohol dehydrogenase (propanol) (ALCD3), EC 1.1.1.202
   NAD+ + 1-Propanol ⇌ H+ + NADH + Propanal  (cytosol)
   Genes: WP_057181715.1

2. 3 hydroxyacyl CoA dehydratase  3 hydroxydodecanoyl CoA (ECOAH5_2)
   (S)-3-Hydroxydodecanoyl-CoA ⇌ H2O + Trans Dodec 2 enoyl CoA  (cytosol)
   Genes: WP_057180424.1

3. Glutaredoxin reductase (GRXR), EC 1.8.4.2
   Glutaredoxin (oxidized) + 2 Reduced glutathione → Glutaredoxin (reduced) + Oxidized glutathione  (cytosol)
   Genes: WP_057181509.1 or WP_057182395.1

4. Glutathione peroxidase (GTHPe_1)
   Oxidized glutathione + 2 H2O ⇌ 2 Reduced glutathione + Hydrogen peroxide  (extracellular space)
   Genes: WP_057181297.1

5. 2-hydroxyhepta-2,4-diene-1,7-dioate isomerase (HHDDI_1)
   2-Hydroxyhepta-2-4-dienedioate ⇌ 2-Oxohept-3-ene-1,7-dioate  (cytosol)

6. Acetohydroxy acid isomeroreductase (KARA1i), EC 1.1.1.86
   (S)-2-Acetolactate + H+ + NADPH → (R)-2,3-Dihydroxy-3-methylbutanoate + NADP+  (cytosol)
   Genes: WP_057183132.1

7. 3-ketoacyl-CoA thiolase (KAT2), EC 2.3.1.9
   3-Oxohexanoyl-CoA + CoA → Acetyl-CoA + Butanoyl-CoA  (cytosol)
   Genes: WP_057179427.1 or WP_057180420.1 or WP_057180627.1

8. Hydroxymethylglutaryl CoA synthase (ir) (HMGCOASi), EC 2.3.3.10
   Acetoacetyl-CoA + Acetyl-CoA + H2O → CoA + H+ + Hydroxymethylglutaryl CoA  (cytosol)

9. 3-ketoacyl-CoA thiolase (KAT3), EC 2.3.1.9
   3-Oxooctanoyl-CoA + CoA → Acetyl-CoA + Hexanoyl-CoA (n-C6:0CoA)  (cytosol)
   Genes: WP_057179427.1 or WP_057180627.1

10. 3-ketoacyl-CoA thiolase (KAT4), EC 2.3.1.9
   3-Oxodecanoyl-CoA + CoA → Acetyl-CoA + Octanoyl-CoA (n-C8:0CoA)  (cytosol)
   Genes: WP_057179427.1 or WP_057180627.1

11. 3-ketoacyl-CoA thiolase (KAT5), EC 2.3.1.9
   3-Oxododecanoyl-CoA + CoA → Acetyl-CoA + Decanoyl-CoA (n-C10:0CoA)  (cytosol)
   Genes: WP_057179427.1 or WP_057180627.1

12. 3-ketoacyl-CoA thiolase (KAT6), EC 2.3.1.9
   3-Oxotetradecanoyl-CoA + CoA → Acetyl-CoA + Dodecanoyl-CoA (n-C12:0CoA)  (cytosol)
   Genes: WP_057179427.1 or WP_057180627.1

13. 3-ketoacyl-CoA thiolase (KAT7), EC 2.3.1.9
   3-Oxohexadecanoyl-CoA + CoA → Acetyl-CoA + Tetradecanoyl-CoA (n-C14:0CoA)  (cytosol)
   Genes: WP_057179427.1 or WP_057180627.1

14. Succinyldiaminopimelate transaminase (SDPTAi), EC 2.6.1.17
   L-Glutamate + N-Succinyl-2-L-amino-6-oxoheptanedioate → 2-Oxoglutarate + N-Succinyl-LL-2,6-diaminoheptanedioate  (cytosol)
   Genes: WP_057179603.1

15. Biomass reaction (Growth)
   0.000215957 10-Formyltetrahydrofolate + 0.497466 L-Alanine + 0.000215957 S-Adenosyl-L-methionine + 0.286451 L-Arginine + 0.233442 L-Asparagine + 0.233442 L-Aspartate + 52.4155 ATP + 0.00504062 Calcium + 0.00504062 Chloride + 0.000557809 CoA + 9.68419e-05 Co2+ + 0.129292 CTP + 0.000686609 Cu2+ + 0.0886878 L-Cysteine + 0.0253397 DATP + 0.0261638 DCTP + 0.0261638 DGTP + 0.0253397 DTTP + 0.000215957 FAD + 0.00650293 Fe2+ + 0.00756142 Fe3+ + 0.254849 L-Glutamine + 0.254849 L-Glutamate + 0.59329 Glycine + 0.208303 GTP + 47.0666 H2O + 0.0917461 L-Histidine + 0.281354 L-Isoleucine + 0.189029 Potassium + 0.436303 L-Leucine + 0.332324 L-Lysine + 0.148832 L-Methionine + 0.00840103 Magnesium + 0.000215957 5,10-Methylenetetrahydrofolate + 0.000669178 Mn2+ + 9.68419e-05 Menaquinol 8 + 0.00177318 NAD+ + 0.000432883 NADP+ + 0.179414 L-Phenylalanine + 0.214074 L-Proline + 0.000215957 Pyridoxal 5'-phosphate + 0.000215957 Riboflavin + 0.208977 L-Serine + 0.004201 Sulfate + 0.000215957 5,6,7,8-Tetrahydrofolate + 0.000215957 Thiamine diphosphate + 0.245675 L-Threonine + 0.0550478 L-Tryptophan + 0.133541 L-Tyrosine + 0.0968419 Undecaprenyl-diphospho-N-acetylmuramoyl-(N-acetylglucosamine)-L-ala-D-glu-meso-2,6-diaminopimeloyl-D-ala-D-ala + 0.139553 UTP + 0.409798 L-Valine + 0.000330231 Zinc → 52.2462 ADP + 52.2462 H+ + 52.242 Phosphate + 0.749462 Diphosphate  (cytosol)